Glycerol degradation via glycerol kinase pathway in Xenorhabdus szentirmaii DSM 16338

Class: Polyol metabolism. Proteins placed by automatic annotation (unreviewed entries).

Sub-pathway: sn-glycerol 3-phosphate from glycerol
Step 1 of 1: glycerol kinase (EC 2.7.1.30). Genes: glpK (XSR1_40156, W1J069)
  glycerol + ATP = sn-glycerol 3-phosphate + ADP + H(+) [RHEA:21644]
